Organism: Prunus persica
Source: PlantRegMap
Method: promoter scan with the factor's binding motif, no further support

Genes with the motif in their promoter (877):
Prupe.1G006400, Prupe.1G011200, Prupe.1G012400, Prupe.1G013200, Prupe.1G014400, Prupe.1G017800, Prupe.1G027500, Prupe.1G028900, Prupe.1G036200, Prupe.1G038500, Prupe.1G041500, Prupe.1G042300, Prupe.1G048300, Prupe.1G050900, Prupe.1G060200, Prupe.1G061900, Prupe.1G066500, Prupe.1G071400, Prupe.1G073200, Prupe.1G082000, Prupe.1G085300, Prupe.1G087500, Prupe.1G087900, Prupe.1G089100, Prupe.1G096000,
Prupe.1G098500, Prupe.1G101700, Prupe.1G113500, Prupe.1G114800, Prupe.1G115600, Prupe.1G119900, Prupe.1G126600, Prupe.1G130700, Prupe.1G131100, Prupe.1G137400, Prupe.1G140600, Prupe.1G143000, Prupe.1G144100, Prupe.1G150600, Prupe.1G150800, Prupe.1G151200, Prupe.1G153200, Prupe.1G157100, Prupe.1G161200, Prupe.1G161600, Prupe.1G170500, Prupe.1G171100, Prupe.1G172100, Prupe.1G181100, Prupe.1G184000,
Prupe.1G184300, Prupe.1G189800, Prupe.1G190800, Prupe.1G196700, Prupe.1G198200, Prupe.1G202900, Prupe.1G208300, Prupe.1G217500, Prupe.1G219000, Prupe.1G222100, Prupe.1G226000, Prupe.1G226900, Prupe.1G228300, Prupe.1G232000, Prupe.1G237800, Prupe.1G239900, Prupe.1G240000, Prupe.1G240100, Prupe.1G241300, Prupe.1G241700, Prupe.1G243100, Prupe.1G245000, Prupe.1G251900, Prupe.1G252400, Prupe.1G256200,
Prupe.1G256400, Prupe.1G256700, Prupe.1G258500, Prupe.1G261800, Prupe.1G261900, Prupe.1G263200, Prupe.1G263600, Prupe.1G264000, Prupe.1G271600, Prupe.1G272100, Prupe.1G274000, Prupe.1G277700, Prupe.1G278800, Prupe.1G286400, Prupe.1G288100, Prupe.1G291000, Prupe.1G291400, Prupe.1G293700, Prupe.1G296700, Prupe.1G299400, Prupe.1G309400, Prupe.1G309500, Prupe.1G309800, Prupe.1G311100, Prupe.1G311200,
Prupe.1G314900, Prupe.1G317100, Prupe.1G317200, Prupe.1G324500, Prupe.1G328400, Prupe.1G331000, Prupe.1G332100, Prupe.1G332200, Prupe.1G334200, Prupe.1G338400, Prupe.1G345900, Prupe.1G363900, Prupe.1G368200, Prupe.1G378000, Prupe.1G379200, Prupe.1G379900, Prupe.1G380800, Prupe.1G384800, Prupe.1G390300, Prupe.1G390400, Prupe.1G390600, Prupe.1G392500, Prupe.1G398900, Prupe.1G406800, Prupe.1G407600,
Prupe.1G407700, Prupe.1G408800, Prupe.1G409900, Prupe.1G412400, Prupe.1G413400, Prupe.1G415000, Prupe.1G415300, Prupe.1G418500, Prupe.1G419600, Prupe.1G425300, Prupe.1G432000, Prupe.1G433000, Prupe.1G434900, Prupe.1G437600, Prupe.1G440200, Prupe.1G443900, Prupe.1G446700, Prupe.1G451900, Prupe.1G453300, Prupe.1G455100, Prupe.1G460000, Prupe.1G462100, Prupe.1G462700, Prupe.1G462800, Prupe.1G470400,
Prupe.1G473500, Prupe.1G480100, Prupe.1G484400, Prupe.1G485700, Prupe.1G488700, Prupe.1G494300, Prupe.1G494400, Prupe.1G497300, Prupe.1G500000, Prupe.1G507100, Prupe.1G507500, Prupe.1G508400, Prupe.1G511800, Prupe.1G513000, Prupe.1G513900, Prupe.1G514900, Prupe.1G517200, Prupe.1G524500, Prupe.1G531700, Prupe.1G532000, Prupe.1G534400, Prupe.1G534600, Prupe.1G535300, Prupe.1G539200, Prupe.1G541100,
Prupe.1G544300, Prupe.1G546000, Prupe.1G548800, Prupe.1G548900, Prupe.1G549000, Prupe.1G551200, Prupe.1G551900, Prupe.1G552300, Prupe.1G555200, Prupe.1G555900, Prupe.1G560400, Prupe.1G567000, Prupe.1G568200, Prupe.1G579600, Prupe.2G015400, Prupe.2G023200, Prupe.2G025100, Prupe.2G025400, Prupe.2G027900, Prupe.2G030000, Prupe.2G032000, Prupe.2G034500, Prupe.2G040100, Prupe.2G040300, Prupe.2G052500,
Prupe.2G053800, Prupe.2G056600, Prupe.2G057200, Prupe.2G062400, Prupe.2G071900, Prupe.2G076600, Prupe.2G078900, Prupe.2G081200, Prupe.2G082400, Prupe.2G082800, Prupe.2G089100, Prupe.2G093900, Prupe.2G096500, Prupe.2G096600, Prupe.2G097200, Prupe.2G098400, Prupe.2G101100, Prupe.2G105800, Prupe.2G107400, Prupe.2G114300, Prupe.2G116600, Prupe.2G123700, Prupe.2G133300, Prupe.2G135700, Prupe.2G136700,
Prupe.2G137300, Prupe.2G138000, Prupe.2G140500, Prupe.2G147200, Prupe.2G148100, Prupe.2G149500, Prupe.2G152600, Prupe.2G156700, Prupe.2G163700, Prupe.2G164400, Prupe.2G165600, Prupe.2G168400, Prupe.2G170900, Prupe.2G177700, Prupe.2G186700, Prupe.2G188000, Prupe.2G190400, Prupe.2G190600, Prupe.2G194000, Prupe.2G196600, Prupe.2G198700, Prupe.2G202900, Prupe.2G209100, Prupe.2G214200, Prupe.2G215800,
Prupe.2G221000, Prupe.2G223700, Prupe.2G225400, Prupe.2G227500, Prupe.2G229500, Prupe.2G231900, Prupe.2G235900, Prupe.2G236700, Prupe.2G237600, Prupe.2G239200, Prupe.2G242500, Prupe.2G244900, Prupe.2G248500, Prupe.2G249900, Prupe.2G250100, Prupe.2G254300, Prupe.2G255100, Prupe.2G258900, Prupe.2G262900, Prupe.2G263000, Prupe.2G263700, Prupe.2G270200, Prupe.2G271200, Prupe.2G274700, Prupe.2G278900,
Prupe.2G283500, Prupe.2G292000, Prupe.2G293000, Prupe.2G295200, Prupe.2G296000, Prupe.2G298300, Prupe.2G301800, Prupe.2G303600, Prupe.2G304800, Prupe.2G306200, Prupe.2G306300, Prupe.2G307700, Prupe.2G307800, Prupe.2G311700, Prupe.2G312500, Prupe.2G317600, Prupe.2G318300, Prupe.2G319400, Prupe.2G320700, Prupe.2G324000, Prupe.2G328700, Prupe.2G330100, Prupe.3G002400, Prupe.3G004900, Prupe.3G005600,
Prupe.3G009600, Prupe.3G017600, Prupe.3G024200, Prupe.3G027400, Prupe.3G027900, Prupe.3G029600, Prupe.3G031600, Prupe.3G032900, Prupe.3G035400, Prupe.3G038700, Prupe.3G045200, Prupe.3G057200, Prupe.3G060800, Prupe.3G064900, Prupe.3G067700, Prupe.3G068800, Prupe.3G069400, Prupe.3G074100, Prupe.3G075400, Prupe.3G078200, Prupe.3G078700, Prupe.3G083100, Prupe.3G088200, Prupe.3G092900, Prupe.3G095400,
Prupe.3G104600, Prupe.3G120700, Prupe.3G122700, Prupe.3G130700, Prupe.3G133700, Prupe.3G137400, Prupe.3G138600, Prupe.3G140000, Prupe.3G148500, Prupe.3G148600, Prupe.3G154000, Prupe.3G154200, Prupe.3G155900, Prupe.3G157500, Prupe.3G164800, Prupe.3G167200, Prupe.3G167800, Prupe.3G168400, Prupe.3G169400, Prupe.3G174200, Prupe.3G180200, Prupe.3G183500, Prupe.3G186800, Prupe.3G193800, Prupe.3G197200,
Prupe.3G198100, Prupe.3G200500, Prupe.3G200800, Prupe.3G202900, Prupe.3G206300, Prupe.3G208400, Prupe.3G213400, Prupe.3G216600, Prupe.3G217800, Prupe.3G220300, Prupe.3G228400, Prupe.3G233700, Prupe.3G240300, Prupe.3G243300, Prupe.3G251300, Prupe.3G251400, Prupe.3G256900, Prupe.3G257000, Prupe.3G257600, Prupe.3G262000, Prupe.3G265400, Prupe.3G268600, Prupe.3G269100, Prupe.3G279700, Prupe.3G285600,
Prupe.3G286000, Prupe.3G286100, Prupe.3G288900, Prupe.3G294100, Prupe.3G294200, Prupe.3G298700, Prupe.3G301500, Prupe.3G302200, Prupe.3G311000, Prupe.3G315900, Prupe.4G003400, Prupe.4G004200, Prupe.4G007300, Prupe.4G007900, Prupe.4G009100, Prupe.4G017700, Prupe.4G019600, Prupe.4G022900, Prupe.4G023700, Prupe.4G026400, Prupe.4G029100, Prupe.4G033200, Prupe.4G034500, Prupe.4G035700, Prupe.4G037100,
Prupe.4G039200, Prupe.4G041500, Prupe.4G043900, Prupe.4G047500, Prupe.4G048200, Prupe.4G051200, Prupe.4G053700, Prupe.4G062200, Prupe.4G062600, Prupe.4G062900, Prupe.4G064500, Prupe.4G069400, Prupe.4G069600, Prupe.4G072600, Prupe.4G073600, Prupe.4G075700, Prupe.4G076500, Prupe.4G082700, Prupe.4G084000, Prupe.4G088600, Prupe.4G089000, Prupe.4G091200, Prupe.4G099400, Prupe.4G099600, Prupe.4G100000,
Prupe.4G115400, Prupe.4G117300, Prupe.4G122200, Prupe.4G126600, Prupe.4G128600, Prupe.4G130300, Prupe.4G133400, Prupe.4G136600, Prupe.4G145300, Prupe.4G150400, Prupe.4G155700, Prupe.4G161100, Prupe.4G165000, Prupe.4G165100, Prupe.4G167600, Prupe.4G169700, Prupe.4G169900, Prupe.4G172100, Prupe.4G178100, Prupe.4G181600, Prupe.4G184900, Prupe.4G185300, Prupe.4G186800, Prupe.4G188200, Prupe.4G192000,
Prupe.4G202500, Prupe.4G205800, Prupe.4G212800, Prupe.4G214400, Prupe.4G214500, Prupe.4G214600, Prupe.4G216200, Prupe.4G220100, Prupe.4G223800, Prupe.4G224300, Prupe.4G224800, Prupe.4G225400, Prupe.4G227700, Prupe.4G227800, Prupe.4G229800, Prupe.4G233700, Prupe.4G242500, Prupe.4G243800, Prupe.4G248000, Prupe.4G248900, Prupe.4G254400, Prupe.4G255500, Prupe.4G259700, Prupe.4G261600, Prupe.4G262900,
Prupe.4G272100, Prupe.4G286600, Prupe.4G287100, Prupe.5G001800, Prupe.5G003300, Prupe.5G004700, Prupe.5G010900, Prupe.5G012100, Prupe.5G013600, Prupe.5G014100, Prupe.5G015600, Prupe.5G017600, Prupe.5G017900, Prupe.5G020800, Prupe.5G022200, Prupe.5G026600, Prupe.5G029000, Prupe.5G033900, Prupe.5G037100, Prupe.5G044400, Prupe.5G044700, Prupe.5G045200, Prupe.5G050400, Prupe.5G052300, Prupe.5G053000,
Prupe.5G062000, Prupe.5G064600, Prupe.5G065600, Prupe.5G069400, Prupe.5G077500, Prupe.5G078000, Prupe.5G081600, Prupe.5G090100, Prupe.5G090600, Prupe.5G097500, Prupe.5G097700, Prupe.5G101800, Prupe.5G102900, Prupe.5G105700, Prupe.5G106200, Prupe.5G108900, Prupe.5G109700, Prupe.5G111200, Prupe.5G111600, Prupe.5G113100, Prupe.5G113200, Prupe.5G114400, Prupe.5G121200, Prupe.5G125100, Prupe.5G132700,
Prupe.5G132900, Prupe.5G133200, Prupe.5G137700, Prupe.5G138500, Prupe.5G147000, Prupe.5G152100, Prupe.5G161200, Prupe.5G162400, Prupe.5G162500, Prupe.5G165200, Prupe.5G166500, Prupe.5G174300, Prupe.5G176300, Prupe.5G181800, Prupe.5G182200, Prupe.5G194200, Prupe.5G200400, Prupe.5G200700, Prupe.5G201100, Prupe.5G206800, Prupe.5G216300, Prupe.5G216400, Prupe.5G218200, Prupe.5G219700, Prupe.5G221000,
Prupe.5G232500, Prupe.5G233000, Prupe.5G233300, Prupe.5G237800, Prupe.5G238800, Prupe.5G240300, Prupe.5G245600, Prupe.6G008800, Prupe.6G019900, Prupe.6G020100, Prupe.6G029900, Prupe.6G031100, Prupe.6G039600, Prupe.6G040200, Prupe.6G040400, Prupe.6G042100, Prupe.6G046000, Prupe.6G046100, Prupe.6G046400, Prupe.6G047300, Prupe.6G050900, Prupe.6G051800, Prupe.6G052800, Prupe.6G052900, Prupe.6G054500,
Prupe.6G054800, Prupe.6G055400, Prupe.6G056000, Prupe.6G057100, Prupe.6G059600, Prupe.6G061100, Prupe.6G061200, Prupe.6G061500, Prupe.6G065400, Prupe.6G065800, Prupe.6G069600, Prupe.6G069800, Prupe.6G070200, Prupe.6G071200, Prupe.6G088100, Prupe.6G091600, Prupe.6G096300, Prupe.6G097000, Prupe.6G097900, Prupe.6G105700, Prupe.6G106700, Prupe.6G106800, Prupe.6G109000, Prupe.6G110300, Prupe.6G114400,
Prupe.6G119600, Prupe.6G122300, Prupe.6G123100, Prupe.6G126100, Prupe.6G137800, Prupe.6G137900, Prupe.6G138000, Prupe.6G140100, Prupe.6G140200, Prupe.6G142200, Prupe.6G142300, Prupe.6G145200, Prupe.6G147400, Prupe.6G149400, Prupe.6G154200, Prupe.6G154300, Prupe.6G154800, Prupe.6G155700, Prupe.6G159200, Prupe.6G159900, Prupe.6G162400, Prupe.6G164000, Prupe.6G177600, Prupe.6G179900, Prupe.6G184800,
Prupe.6G185100, Prupe.6G187400, Prupe.6G188700, Prupe.6G189000, Prupe.6G190700, Prupe.6G191300, Prupe.6G192700, Prupe.6G196200, Prupe.6G202000, Prupe.6G203200, Prupe.6G204800, Prupe.6G205900, Prupe.6G208200, Prupe.6G212700, Prupe.6G214800, Prupe.6G220300, Prupe.6G224400, Prupe.6G224700, Prupe.6G226100, Prupe.6G226200, Prupe.6G241900, Prupe.6G244400, Prupe.6G245600, Prupe.6G248800, Prupe.6G251400,
Prupe.6G252800, Prupe.6G252900, Prupe.6G254000, Prupe.6G255200, Prupe.6G255300, Prupe.6G256100, Prupe.6G261500, Prupe.6G266700, Prupe.6G269700, Prupe.6G274700, Prupe.6G276500, Prupe.6G279100, Prupe.6G279200, Prupe.6G279800, Prupe.6G280100, Prupe.6G282500, Prupe.6G285300, Prupe.6G287000, Prupe.6G287200, Prupe.6G289600, Prupe.6G290900, Prupe.6G295900, Prupe.6G297800, Prupe.6G298400, Prupe.6G308000,
Prupe.6G308200, Prupe.6G310900, Prupe.6G314100, Prupe.6G314800, Prupe.6G323400, Prupe.6G323800, Prupe.6G329100, Prupe.6G329500, Prupe.6G331000, Prupe.6G334600, Prupe.6G336000, Prupe.6G336600, Prupe.6G337800, Prupe.6G337900, Prupe.6G339500, Prupe.6G340000, Prupe.6G345100, Prupe.6G345600, Prupe.6G346500, Prupe.6G346600, Prupe.6G350200, Prupe.6G352700, Prupe.6G355700, Prupe.6G365000, Prupe.7G000900,
Prupe.7G004700, Prupe.7G005000, Prupe.7G010600, Prupe.7G015800, Prupe.7G016900, Prupe.7G017400, Prupe.7G019900, Prupe.7G025900, Prupe.7G031400, Prupe.7G032500, Prupe.7G035900, Prupe.7G037100, Prupe.7G037600, Prupe.7G037700, Prupe.7G050900, Prupe.7G051300, Prupe.7G051600, Prupe.7G058000, Prupe.7G065300, Prupe.7G068800, Prupe.7G069900, Prupe.7G070200, Prupe.7G073500, Prupe.7G077600, Prupe.7G079700,
Prupe.7G079900, Prupe.7G081100, Prupe.7G081600, Prupe.7G086200, Prupe.7G086300, Prupe.7G088900, Prupe.7G089300, Prupe.7G104300, Prupe.7G120700, Prupe.7G122400, Prupe.7G124200, Prupe.7G130300, Prupe.7G130500, Prupe.7G132900, Prupe.7G134100, Prupe.7G136400, Prupe.7G137700, Prupe.7G140500, Prupe.7G146700, Prupe.7G148200, Prupe.7G159000, Prupe.7G165300, Prupe.7G165800, Prupe.7G170400, Prupe.7G176000,
Prupe.7G176400, Prupe.7G177300, Prupe.7G177400, Prupe.7G178000, Prupe.7G179400, Prupe.7G182500, Prupe.7G186700, Prupe.7G190700, Prupe.7G197000, Prupe.7G197600, Prupe.7G198100, Prupe.7G198300, Prupe.7G203100, Prupe.7G203300, Prupe.7G214300, Prupe.7G215600, Prupe.7G219800, Prupe.7G224600, Prupe.7G226400, Prupe.7G226700, Prupe.7G227100, Prupe.7G231000, Prupe.7G232200, Prupe.7G236000, Prupe.7G252300,
Prupe.7G261600, Prupe.7G264300, Prupe.7G264400, Prupe.8G001700, Prupe.8G002200, Prupe.8G002900, Prupe.8G007100, Prupe.8G007200, Prupe.8G011900, Prupe.8G014300, Prupe.8G015000, Prupe.8G016000, Prupe.8G017400, Prupe.8G019600, Prupe.8G020800, Prupe.8G022300, Prupe.8G031500, Prupe.8G040400, Prupe.8G044200, Prupe.8G045800, Prupe.8G047000, Prupe.8G050600, Prupe.8G053300, Prupe.8G053600, Prupe.8G054900,
Prupe.8G055100, Prupe.8G055500, Prupe.8G055600, Prupe.8G055700, Prupe.8G056300, Prupe.8G056600, Prupe.8G057600, Prupe.8G058200, Prupe.8G058500, Prupe.8G060500, Prupe.8G064900, Prupe.8G074400, Prupe.8G075200, Prupe.8G077600, Prupe.8G082600, Prupe.8G098100, Prupe.8G100000, Prupe.8G101600, Prupe.8G102300, Prupe.8G111500, Prupe.8G111800, Prupe.8G112000, Prupe.8G123800, Prupe.8G127100, Prupe.8G128300,
Prupe.8G133700, Prupe.8G137500, Prupe.8G143200, Prupe.8G145200, Prupe.8G145300, Prupe.8G146200, Prupe.8G151100, Prupe.8G152500, Prupe.8G162100, Prupe.8G163000, Prupe.8G164600, Prupe.8G164900, Prupe.8G168500, Prupe.8G170300, Prupe.8G172300, Prupe.8G172900, Prupe.8G178000, Prupe.8G184800, Prupe.8G186300, Prupe.8G186900, Prupe.8G190200, Prupe.8G196200, Prupe.8G197500, Prupe.8G199400, Prupe.8G201000,
Prupe.8G202000, Prupe.8G203500, Prupe.8G206500, Prupe.8G210700, Prupe.8G218000, Prupe.8G219600, Prupe.8G228100, Prupe.8G234900, Prupe.8G235600, Prupe.8G236100, Prupe.8G239100, Prupe.8G240800, Prupe.8G241300, Prupe.8G247100, Prupe.8G247900, Prupe.8G248000, Prupe.8G252800, Prupe.8G253100, Prupe.8G259700, Prupe.8G260900, Prupe.8G266800, Prupe.8G266900, Prupe.8G269000, Prupe.8G269100, Prupe.8G270000,
Prupe.I004600, Prupe.I004900

Regulon: Prupe.3G252600 targets
